Phospholipid biosynthesis in Lactobacillus acidophilus NCFM

Genome GCF_000011985.1 (Bacilli); 6 of 8 orthologous groups present.

- PlsC, 1-acyl-sn-glycerol-3-phosphate acyltransferase (COG0204; EC 2.3.1.51): LBA_RS00345 (WP_003548564.1, 289 aa), LBA_RS00365 (WP_011254023.1, 252 aa), LBA_RS06310 (WP_003547840.1, 204 aa)
  a 1-acyl-sn-glycero-3-phosphate + an acyl-CoA = a 1,2-diacyl-sn-glycero-3-phosphate + CoA
- CdsA, CDP-diglyceride synthetase (COG0575; EC 2.7.7.41): LBA_RS06275 (WP_003547823.1, 271 aa)
  a 1,2-diacyl-sn-glycero-3-phosphate + CTP + H(+) = a CDP-1,2-diacyl-sn-glycerol + diphosphate
- Cls, Phosphatidylserine/phosphatidylglycerophosphate/cardiolipin synthase (COG1502; EC 2.7.8.8): LBA_RS00585 (WP_003548687.1, 485 aa), LBA_RS06145 (WP_003547770.1, 496 aa)
  a CDP-1,2-diacyl-sn-glycerol + L-serine = a 1,2-diacyl-sn-glycero-3-phospho-L-serine + CMP + H(+)
- Psd, Phosphatidylserine decarboxylase (COG0688; EC 4.1.1.65): LBA_RS07865 (WP_003548475.1, 429 aa)
  a 1,2-diacyl-sn-glycero-3-phospho-L-serine + H(+) = a 1,2-diacyl-sn-glycero-3-phosphoethanolamine + CO2
- PgsA, Phosphatidylglycerophosphate synthase (COG0558; EC 2.7.8.5): LBA_RS03445 (WP_003546529.1, 186 aa)
  a CDP-1,2-diacyl-sn-glycerol + sn-glycerol 3-phosphate = a 1,2-diacyl-sn-glycero-3-phospho-(1'-sn-glycero-3'-phosphate) + CMP + H(+)
- PgpB, Membrane-associated phospholipid phosphatase (COG0671; EC 3.1.3.27): LBA_RS04545 (WP_003546962.1, 191 aa), LBA_RS05070 (WP_003547184.1, 210 aa), LBA_RS07915 (WP_011254516.1, 219 aa)
  a 1,2-diacyl-sn-glycero-3-phospho-(1'-sn-glycero-3'-phosphate) + H2O = a 1,2-diacyl-sn-glycero-3-phospho-(1'-sn-glycerol) + phosphate
Not found in this genome: PlsB (COG2937), PgpA (COG1267)
